Organism: Oribacterium asaccharolyticum ACB7. Proteins placed by automatic annotation (unreviewed entries).

Sub-pathway: D-ribose 5-phosphate from beta-D-ribopyranose
Step 2 of 2: ribokinase (EC 2.7.1.15). Genes: rbsK (HMPREF9624_01571, G9WR55), rbsK (HMPREF9624_01579, G9WR63), rbsK (HMPREF9624_01350, G9WWX6)
  D-ribose + ATP = D-ribose 5-phosphate + ADP + H(+) [RHEA:13697]

Pathway: D-ribose degradation (carbohydrate metabolism) in Oribacterium asaccharolyticum ACB7.
